Organism: Echeneis naucrates. Proteins placed by automatic annotation (unreviewed entries).

Sub-pathway: zymosterol from lanosterol
Step 5 of 6: 3beta-hydroxysteroid 3-dehydrogenase (EC 1.1.1.270); 17beta-estradiol 17-dehydrogenase (EC 1.1.1.62); 3beta-(or 20alpha)-hydroxysteroid dehydrogenase (EC 1.1.1.210). Genes: LOC115057931 (A0A665VTC5)
  a 3beta-hydroxysteroid + NADP(+) = a 3-oxosteroid + NADPH + H(+) [RHEA:34787]
  3-dehydro-4alpha-methylzymosterol + NADPH + H(+) = 4alpha-methylzymosterol + NADP(+) [RHEA:36379]
  4alpha-methyl-5alpha-cholest-7-en-3beta-ol + NADP(+) = 4alpha-methyl-5alpha-cholest-7-en-3-one + NADPH + H(+) [RHEA:18409]
  17beta-estradiol + NADP(+) = estrone + NADPH + H(+) [RHEA:24616]
  5alpha-cholest-8-en-3-one + NADPH + H(+) = 5alpha-cholest-8-en-3beta-ol + NADP(+) [RHEA:46852]
  5alpha-androstane-3beta,17beta-diol + NADP(+) = 17beta-hydroxy-5alpha-androstan-3-one + NADPH + H(+) [RHEA:16297]
  zymosterone + NADPH + H(+) = zymosterol + NADP(+) [RHEA:33459]
  4alpha-methyl-5alpha-cholest-8-en-3-one + NADPH + H(+) = 4alpha-methyl-5alpha-cholest-8-en-3beta-ol + NADP(+) [RHEA:46832]
Step 5 of 6: 3beta-hydroxysteroid 3-dehydrogenase (EC 1.1.1.270); 17beta-estradiol 17-dehydrogenase (EC 1.1.1.62); 3beta-(or 20alpha)-hydroxysteroid dehydrogenase (EC 1.1.1.210). Genes: LOC115057931 (A0A665VTT3)
  a 3beta-hydroxysteroid + NADP(+) = a 3-oxosteroid + NADPH + H(+) [RHEA:34787]
  3-dehydro-4alpha-methylzymosterol + NADPH + H(+) = 4alpha-methylzymosterol + NADP(+) [RHEA:36379]
  17beta-estradiol + NADP(+) = estrone + NADPH + H(+) [RHEA:24616]
  4alpha-methyl-5alpha-cholest-8-en-3-one + NADPH + H(+) = 4alpha-methyl-5alpha-cholest-8-en-3beta-ol + NADP(+) [RHEA:46832]
  5alpha-androstane-3beta,17beta-diol + NADP(+) = 17beta-hydroxy-5alpha-androstan-3-one + NADPH + H(+) [RHEA:16297]
  4alpha-methyl-5alpha-cholest-7-en-3beta-ol + NADP(+) = 4alpha-methyl-5alpha-cholest-7-en-3-one + NADPH + H(+) [RHEA:18409]
  5alpha-cholest-8-en-3-one + NADPH + H(+) = 5alpha-cholest-8-en-3beta-ol + NADP(+) [RHEA:46852]
  zymosterone + NADPH + H(+) = zymosterol + NADP(+) [RHEA:33459]
Step 5 of 6: 3beta-hydroxysteroid 3-dehydrogenase (EC 1.1.1.270); 3beta-(or 20alpha)-hydroxysteroid dehydrogenase (EC 1.1.1.210); 17beta-estradiol 17-dehydrogenase (EC 1.1.1.62). Genes: LOC115057931 (A0A665VU32)
  a 3beta-hydroxysteroid + NADP(+) = a 3-oxosteroid + NADPH + H(+) [RHEA:34787]
  3-dehydro-4alpha-methylzymosterol + NADPH + H(+) = 4alpha-methylzymosterol + NADP(+) [RHEA:36379]
  4alpha-methyl-5alpha-cholest-8-en-3-one + NADPH + H(+) = 4alpha-methyl-5alpha-cholest-8-en-3beta-ol + NADP(+) [RHEA:46832]
  5alpha-androstane-3beta,17beta-diol + NADP(+) = 17beta-hydroxy-5alpha-androstan-3-one + NADPH + H(+) [RHEA:16297]
  5alpha-cholest-8-en-3-one + NADPH + H(+) = 5alpha-cholest-8-en-3beta-ol + NADP(+) [RHEA:46852]
  4alpha-methyl-5alpha-cholest-7-en-3beta-ol + NADP(+) = 4alpha-methyl-5alpha-cholest-7-en-3-one + NADPH + H(+) [RHEA:18409]
  zymosterone + NADPH + H(+) = zymosterol + NADP(+) [RHEA:33459]
  17beta-estradiol + NADP(+) = estrone + NADPH + H(+) [RHEA:24616]

Pathway: zymosterol biosynthesis (steroid biosynthesis) in Echeneis naucrates.
